Myo-inositol degradation into D-glucuronate in Cyprinodon variegatus

Class: Polyol metabolism. Proteins placed by automatic annotation (unreviewed entries).

Sub-pathway: D-glucuronate from myo-inositol
Step 1 of 1: inositol oxygenase (EC 1.13.99.1). Genes: ENSCVAG00000000125.1 (A0A3Q2DQQ1)
  myo-inositol + O2 = D-glucuronate + H2O + H(+) [RHEA:23696]
